Organism: Homo sapiens
Evidence: text mining, prediction, high-throughput screens or automatic expansion of pathway diagrams; not curated as such by hand

Text-mined or predicted regulation:
1. Transcription factors without a cited paper, each regulates transcription of [this gene product]: ATF3, ELF1, NR3C1, SRF [ENCODE-proximal]; CEBPA, CTCF, EGR1, ETS1, HNF4A, TFAP2C [PAZAR, DoRothEA confidence D]

Target: CWC25
Identifier: Q9NXE8
Protein name: Pre-mRNA-splicing factor CWC25 homolog